Organism: Brassica oleracea
Source: PlantRegMap
Method: promoter motif matches that lie in conserved elements or pass the FunTFBS conservation filter

Targets with a functional binding site (FunTFBS) (6):
LOC106301192, LOC106301876, LOC106311150, LOC106313102, LOC106313207, LOC106322124

Targets with a motif in a conserved element (45):
LOC106292460, LOC106293550, LOC106295587, LOC106296048, LOC106299306, LOC106300785, LOC106303304, LOC106303447, LOC106303925, LOC106307389, LOC106307462, LOC106309166, LOC106309317, LOC106310960, LOC106311605, LOC106312894, LOC106313199, LOC106317532, LOC106317789, LOC106317832, LOC106318191, LOC106318397, LOC106318963, LOC106318979, LOC106320019,
LOC106323145, LOC106326741, LOC106327877, LOC106328883, LOC106330339, LOC106332013, LOC106332232, LOC106335165, LOC106335301, LOC106336035, LOC106336095, LOC106336836, LOC106337285, LOC106339302, LOC106343414, LOC106343466, LOC106343508, LOC106344023, rrn5, TRNAA-AGC

Regulon: LOC106306941 targets
Product: trihelix transcription factor GTL2-like
